L-threonine biosynthesis in Pilimelia anulata

Class: Amino-acid biosynthesis. Proteins placed by automatic annotation (unreviewed entries).

Sub-pathway: L-threonine from L-aspartate
Step 1 of 5: aspartate kinase (EC 2.7.2.4). Genes: GCM10010123_44550 (A0A8J3FGH1)
  L-aspartate + ATP = 4-phospho-L-aspartate + ADP [RHEA:23776]
Step 2 of 5: aspartate-semialdehyde dehydrogenase (EC 1.2.1.11). Genes: asd (GCM10010123_35290, A0A8J3BDC7), asd (GCM10010123_44560, A0A8J3FD62)
  L-aspartate 4-semialdehyde + phosphate + NADP(+) = 4-phospho-L-aspartate + NADPH + H(+) [RHEA:24284]
Step 3 of 5: homoserine dehydrogenase (EC 1.1.1.3). Genes: GCM10010123_29970 (A0A8J3BD00), thrA (GCM10010123_11120, A0A8J3F854)
  L-homoserine + NAD(+) = L-aspartate 4-semialdehyde + NADH + H(+) [RHEA:15757]
  L-homoserine + NADP(+) = L-aspartate 4-semialdehyde + NADPH + H(+) [RHEA:15761]
Step 4 of 5: homoserine kinase (EC 2.7.1.39). Genes: thrB (GCM10010123_11160, A0A8J3F6U9)
  L-homoserine + ATP = O-phospho-L-homoserine + ADP + H(+) [RHEA:13985]
Step 5 of 5: threonine synthase (EC 4.2.3.1). Genes: GCM10010123_11130 (A0A8J3B8K8)
  O-phospho-L-homoserine + H2O = L-threonine + phosphate [RHEA:10840]
